Hopanoid biosynthesis in Methylomonas denitrificans

Class: Secondary metabolite biosynthesis. Proteins placed by automatic annotation (unreviewed entries).

Other members. Genes: JT25_015465 (A0A126T6Y9), JT25_019085 (A0A126T929)
